Pathway: Polycomb repressive complex - Aspergillus nidulans
KEGG pathway ani03083
Organism: Aspergillus nidulans (Eukaryotes > Fungi > Ascomycetes > Eurotiomycetes)
Genes are placed on KEGG's reference pathway by orthology. The organism may not use every step.
Class: Genetic Information Processing > Chromosome

[Genes]
  ANIA_08187: protein prwA [K10752]
  ANIA_02761: ubiquitin-conjugating enzyme [K06689; EC 2.3.2.23]
  ANIA_07455: [Histone H3]-lysine-36 demethylase [K10276; EC 1.14.11.27]
  ANIA_02302: SCF ubiquitin ligase subunit SKP1 [K03094]
  ANIA_01272: hypothetical protein [K03115]
  ANIA_01695: hypothetical protein [K11805]
  ANIA_08668: protein ipi1 [K14827]
  ANIA_03926: hypothetical protein [K14963]
  ANIA_04493: histone deacetylase RPD3 [K06067; EC 3.5.1.98]
